Acetoin degradation in Kocuria soli

Class: Ketone degradation. Proteins placed by automatic annotation (unreviewed entries).

Other members. Genes: EDL96_00270 (A0A3N3ZTC1)
